Valine, leucine and isoleucine degradation in Pseudomonas urethralis
Subsystem of 2740517.4 (emmamglass/ProbioticsAndWomensHealth), a genome-scale metabolic model of Pseudomonas urethralis. It holds 24 reactions and 52 genes.
The model file names no subsystems; reactions are grouped by the subsystem or pathway that their identifiers have in BiGG, VMH, KEGG or MetaCyc, so a group may be only a fragment of its pathway.
Identifiers like now:GBF35_33965 are KEGG genes, often of other species, which seem to stand in for this genome's matching genes.

- (2R)-3-hydroxy-2-methylpropanoate + NAD <=> NADH + H+ + (2S)-2-methyl-3-oxopropanoate in the cytosol. 3-Hydroxy-2-methylpropanoate:NAD+ oxidoreductase (EC 1.1.1.31, 1.1.1.35), encoded by now:GBF35_33965 or bfz:BAU07_18710 or ppu:PP_1143 or nen:NCHU2750_39990 or ppg:PputGB1_1676 or bgf:BC1003_2074 or psv:PVLB_03770 or agg:C1N71_08175 or rhj:HZY79_16025.
- (2S)-2-methyl-3-oxopropanoate + NAD + CoA <=> NADH + CO2 + Propionyl-CoA in the cytosol. Methylmalonate-Semialdehyde Dehydrogenase (Acylating) (EC 1.2.1.27), encoded by psil:PMA3_18280 or ppud:DW66_0614 or ppu:PP_4667.
- 2-Methylacetoacetyl-CoA + CoA <=> Acetyl-CoA + Propionyl-CoA in the cytosol. Acetyl-Coa C-Acyltransferase (EC 2.3.1.16, 2.3.1.9), encoded by ppf:Pput_3605.
- Methacrylyl-CoA + H2O <=> (S)-3-Hydroxyisobutyryl-CoA in the cytosol. (S)-3-Hydroxyisobutyryl-CoA hydro-lyase (EC 4.2.1.17), encoded by nao:Y958_07130 or dex:HWD60_13890 or anx:ACH33_09500 or panr:A7J50_3974 or ppg:PputGB1_1423 or ppg:PputGB1_1676 or ppj:RK21_03208 or ppf:Pput_1808.
- 2-methyl-3-hydroxy-butyryl-CoA <=> Tiglyl-CoA + H2O in the cytosol. Unsaturated Acyl-Coa Hydratase (EC 4.2.1.17), encoded by nao:Y958_07130 or dex:HWD60_13890 or anx:ACH33_09500 or panr:A7J50_3974 or ppg:PputGB1_1423 or ppg:PputGB1_1676 or ppj:RK21_03208 or ppf:Pput_1808.
- L-Valine + 2-Oxoglutarate <=> L-Glutamate + 3-Methyl-2-oxobutanoate in the cytosol. Valine Transaminase (EC 2.6.1.42, 2.6.1.6), encoded by ppt:PPS_2571.
- L-Isoleucine + 2-Oxoglutarate <=> L-Glutamate + 3MOP in the cytosol. Isoleucine Transaminase (EC 2.6.1.42), encoded by ppt:PPS_2571.
- L-Leucine + 2-Oxoglutarate <=> L-Glutamate + 4MOP in the cytosol. BRANCHED-CHAINAMINOTRANSFERLEU-RXN (EC 2.6.1.42, 2.6.1.6, 2.6.1.67), encoded by ppt:PPS_2571.
- 2-Oxoglutarate + L-3-Amino-isobutyrate <=> L-Glutamate + 3-Oxo-2-methylpropanoate in the cytosol. L-3-Amino-isobutanoate:2-oxoglutarate aminotransferase (EC 2.6.1.22), encoded by ppx:T1E_5005.
- 3-Oxo-2-methylpropanoate + H2O + NAD <=> Methylmalonate + NADH + 2 H+ in the cytosol. (S)-Methylmalonate semialdehyde:NAD+ oxidoreductase (EC 1.2.1.3), encoded by bxe:Bxe_A0172 or palk:PSAKL28_23970 or sld:T261_0279 or ppu:PP_5258 or cnc:CNE_BB1p05400 or avl:AvCA_18440 or bpx:BUPH_04506.
- L-Alanine + 3-Oxo-2-methylpropanoate <=> L-3-Amino-isobutyrate + Pyruvate in the cytosol. L-Alanine:3-oxopropanoate aminotransferase (EC 2.6.1.18), encoded by psv:PVLB_22035.
- 4MOP + TPP + H+ <=> 3-Methyl-1-hydroxybutyl-TPP + CO2 in the cytosol. 3-methyl-2-oxobutanoate dehydrogenase, 4-Methyl-2-oxopentanoate transforming (EC 1.2.4.4), encoded by app:CAP2UW1_1243 or psub:Pelsub_P0923 or ppw:PputW619_3743 or ppj:RK21_00695.
- L-Leucine + H2O + NAD <=> 4MOP + NADH + NH3 + H+ in the cytosol. L-leucine:NAD+ oxidoreductase(deaminating) (EC 1.4.1.9), encoded by ppuh:B479_22345.
- CoA + 4MOP + 2 Oxidizedferredoxin <=> CO2 + H+ + Isovaleryl-CoA + 2 Reducedferredoxin in the cytosol. 4-Methyl-2-Oxopentanoate:Ferredoxin Oxidoreductase (Decarboxylating; Coa-3-Methylbutanoylating) (EC 1.2.7.7), no gene assigned.
- Isovaleryl-CoA + FAD <=> Dimethylacryloyl-CoA + FADH2 in the cytosol. Isovaleryl-Coa Dehydrogenase (EC 1.3.8.4, 1.3.99.10, 1.3.99.3), encoded by sphd:HY78_17745 or noz:DMB37_21115 or ppg:PputGB1_2082 or rpy:Y013_03385 or rpt:Rpal_0885 or boz:DBV39_08730 or ssia:A7J05_34605 or palk:PSAKL28_23930 or bme:BMEII0495 or fre:Franean1_4497 or rpb:RPB_4606 or psv:PVLB_09830 or ppw:PputW619_3046.
- H2O + Dimethylacryloyl-CoA <=> 3-Hydroxyisovaleryl-CoA in the cytosol. Enoyl-Coa Hydratase, 3-Hydroxyisovaleryl-Coa Forming (EC 4.2.1.17), encoded by nao:Y958_07130 or dex:HWD60_13890 or anx:ACH33_09500 or panr:A7J50_3974 or ppg:PputGB1_1423 or ppg:PputGB1_1676 or ppj:RK21_03208 or ppf:Pput_1808.
- ATP + H2CO3 + Dimethylacryloyl-CoA => 3-Methylglutaconyl-CoA + ADP + Phosphate + H+ in the cytosol. Beta-Methylcrotonyl-Coa Carboxylase (EC 6.4.1.4), encoded by ppg:PputGB1_3663 or ppuh:B479_17255.
- HMG-CoA <=> H2O + 3-Methylglutaconyl-CoA in the cytosol. Methylglutaconyl-Coa Hydratase (EC 4.2.1.18), encoded by ppt:PPS_3470.
- 3MOP + TPP + H+ <=> 2-Methyl-1-hydroxybutyl-TPP + CO2 in the cytosol. 3-methyl-2-oxobutanoate dehydrogenase, 3-Methyl-2-oxopentanoate transforming (EC 1.2.4.4), encoded by app:CAP2UW1_1243 or psub:Pelsub_P0923 or ppw:PputW619_3743 or ppj:RK21_00695.
- TPP + H+ + 3-Methyl-2-oxobutanoate <=> CO2 + 2-Methyl-1-hydroxypropyl-TPP in the cytosol. 3-methyl-2-oxobutanoate dehydrogenase (EC 1.2.4.4), encoded by app:CAP2UW1_1243 or psub:Pelsub_P0923 or ppw:PputW619_3743 or ppj:RK21_00695.
- 2-Methyl-1-hydroxypropyl-TPP + Lipoamide <=> TPP + S-(2-Methylpropionyl)-dihydrolipoamide in the cytosol. 3-methyl-2-oxobutanoate dehydrogenase, 2-Methyl-1-hydroxypropyl-ThPP transforming (EC 1.2.4.4), encoded by app:CAP2UW1_1243 or psub:Pelsub_P0923 or ppw:PputW619_3743 or ppj:RK21_00695.
- CoA + S-(2-Methylpropionyl)-dihydrolipoamide <=> Isobutyryl-CoA + Dihydrolipoamide in the cytosol. Dihydrolipoyllysine-Residue (2-Methylpropanoyl)Transferase, Isobutyryl-Coa Forming (EC 2.3.1.168), encoded by ppu:PP_4403.
- H2O + NAD + L-Valine <=> NADH + NH3 + H+ + 3-Methyl-2-oxobutanoate in the cytosol. L-Valine:NAD+ oxidoreductase(deaminating) (EC 1.4.1.-, 1.4.1.23, 1.4.1.9), encoded by ppuh:B479_22345.
- NAD + 2-methyl-3-hydroxy-butyryl-CoA <=> NADH + H+ + 2-Methylacetoacetyl-CoA in the cytosol. (2S,3S)-3-hydroxy-2-methylbutanoyl-CoA:NAD+ oxidoreductase (EC 1.1.1.178, 1.1.1.35), encoded by ppg:PputGB1_1676.

Genes: bxe:Bxe_A0172, palk:PSAKL28_23970, sld:T261_0279, ppu:PP_5258, cnc:CNE_BB1p05400, avl:AvCA_18440, bpx:BUPH_04506, psil:PMA3_18280, ppud:DW66_0614, ppu:PP_4667, now:GBF35_33965, bfz:BAU07_18710, ppu:PP_1143, nen:NCHU2750_39990, ppg:PputGB1_1676, bgf:BC1003_2074, psv:PVLB_03770, agg:C1N71_08175, rhj:HZY79_16025, sphd:HY78_17745, noz:DMB37_21115, ppg:PputGB1_2082, rpy:Y013_03385, rpt:Rpal_0885, boz:DBV39_08730, ssia:A7J05_34605, palk:PSAKL28_23930, bme:BMEII0495, fre:Franean1_4497, rpb:RPB_4606, psv:PVLB_09830, ppw:PputW619_3046, nao:Y958_07130, dex:HWD60_13890, anx:ACH33_09500, panr:A7J50_3974, ppg:PputGB1_1423, ppj:RK21_03208, ppf:Pput_1808, app:CAP2UW1_1243, psub:Pelsub_P0923, ppw:PputW619_3743, ppj:RK21_00695, ppf:Pput_3605, ppg:PputGB1_3663, ppuh:B479_17255, ppt:PPS_2571, ppx:T1E_5005, psv:PVLB_22035, ppu:PP_4403, ppuh:B479_22345, ppt:PPS_3470